# Benzoate degradation - Sagittula sp. MA-2
KEGG pathway sagz00362
Organism: Sagittula sp. MA-2 (Prokaryotes > Bacteria > Alphaproteobacteria > Sagittula)
Projected from a reference pathway through KEGG orthologs, so not all of it need apply to this organism.
Class: Metabolism > Xenobiotics biodegradation and metabolism

## Catechol ortho-cleavage, catechol => 3-oxoadipate (module M00568, partly present)
Step 1: Catechol => cis,cis-Muconate. Catechol + Oxygen <=> cis,cis-Muconate (R00817, EC 1.13.11.1). Catalysed by catechol 1,2-dioxygenase: QNI11_23390, QNI11_24325.
Step 2: cis,cis-Muconate <=> (S)-5-Oxo-2,5-dihydrofuran-2-acetate (R06989, EC 5.5.1.1). Catalysed by muconate cycloisomerase: QNI11_23395.
Step 3: (S)-5-Oxo-2,5-dihydrofuran-2-acetate <=> 2-Oxo-2,3-dihydrofuran-5-acetate. Reaction R06990. No gene is listed for this step.
Step 4: 2-Oxo-2,3-dihydrofuran-5-acetate => 3-Oxoadipate. 2-Oxo-2,3-dihydrofuran-5-acetate + H2O <=> 3-Oxoadipate (R02991, EC 3.1.1.24). Catalysed by 3-oxoadipate enol-lactonase: pcaD (QNI11_02970).

## Further reactions
* Cyclohexane-1-carbonyl-CoA => Cyclohex-1-ene-1-carbonyl-CoA. Cyclohexane-1-carbonyl-CoA + Acceptor <=> Cyclohex-1-ene-1-carbonyl-CoA + Reduced acceptor (R05619, EC 1.3.-.-). Catalysed by cyclohexanecarboxyl-CoA dehydrogenase: QNI11_26045.
* 2-Hydroxycyclohexane-1-carbonyl-CoA => 2-Oxocyclohexane-1-carbonyl-CoA. 2-Hydroxycyclohexane-1-carbonyl-CoA + NAD+ <=> 2-Oxocyclohexane-1-carbonyl-CoA + NADH + H+ (R05582, EC 1.1.1.-). Catalysed by 2-hydroxycyclohexanecarboxyl-CoA dehydrogenase: QNI11_26100.
* Cyclohexane-1-carboxylate => trans-4-Hydroxycyclohexanecarboxylate. Cyclohexane-1-carboxylate + 2 Reduced ferredoxin + Oxygen + 2 H+ <=> trans-4-Hydroxycyclohexanecarboxylate + 2 Oxidized ferredoxin + H2O (R13327, EC 1.14.15.40). Catalysed by 3-phenylpropionate/trans-cinnamate dioxygenase ferredoxin reductase component: QNI11_02330, QNI11_26370; ferredoxin, 2Fe-2S: QNI11_04940, QNI11_14500, QNI11_26455.
* Catechol => 2-Hydroxymuconate semialdehyde. Catechol + Oxygen <=> 2-Hydroxymuconate semialdehyde (R00816, EC 1.13.11.2). Catalysed by catechol 2,3-dioxygenase: QNI11_26365; catechol 2,3-dioxygenase: QNI11_03840.
* 3-Oxoadipate => 3-Oxoadipyl-CoA. Succinyl-CoA + 3-Oxoadipate <=> Succinate + 3-Oxoadipyl-CoA (R02990, EC 2.8.3.6). Catalysed by 3-oxoadipate CoA-transferase, alpha subunit: QNI11_23855; 3-oxoadipate CoA-transferase, beta subunit: QNI11_23860.
* 3-Oxoadipyl-CoA => Succinyl-CoA + Acetyl-CoA. Succinyl-CoA + Acetyl-CoA <=> CoA + 3-Oxoadipyl-CoA (R00829, EC 2.3.1.174). Catalysed by 3-oxoadipyl-CoA thiolase: pcaF (QNI11_20030), pcaF (QNI11_23865).
* 3-Oxoadipate => Succinyl-CoA. 3-Oxoadipate + Acetyl-CoA <=> Acetoacetate + Succinyl-CoA (R13360, EC 2.3.1.318). Catalysed by 3-oxoadipate:acetyl-CoA acetyltransferase: QNI11_00185.
* 3,4-Dihydroxybenzoate => 3-Carboxy-cis,cis-muconate. 3,4-Dihydroxybenzoate + Oxygen <=> 3-Carboxy-cis,cis-muconate (R01631, EC 1.13.11.3). Catalysed by protocatechuate 3,4-dioxygenase, alpha subunit: pcaG (QNI11_00180); protocatechuate 3,4-dioxygenase, beta subunit: pcaH (QNI11_00175).
* 3-Carboxy-cis,cis-muconate => 2-Carboxy-2,5-dihydro-5-oxofuran-2-acetate. 2-Carboxy-2,5-dihydro-5-oxofuran-2-acetate <=> 3-Carboxy-cis,cis-muconate (R03307, EC 5.5.1.2). Catalysed by 3-carboxy-cis,cis-muconate cycloisomerase: QNI11_02960.
* 2-Carboxy-2,5-dihydro-5-oxofuran-2-acetate <=> 2-Oxo-2,3-dihydrofuran-5-acetate. 2-Carboxy-2,5-dihydro-5-oxofuran-2-acetate <=> 2-Oxo-2,3-dihydrofuran-5-acetate + CO2 (R03470, EC 4.1.1.44). Catalysed by 4-carboxymuconolactone decarboxylase: pcaC (QNI11_00170), QNI11_12560.
* Parapyruvate => Pyruvate. Parapyruvate <=> 2 Pyruvate (R00008, EC 4.1.3.17). Catalysed by 4-hydroxy-4-methyl-2-oxoglutarate aldolase: QNI11_06425, QNI11_06805, QNI11_24745.
* 4-Hydroxybenzoate <=> 3,4-Dihydroxybenzoate. 4-Hydroxybenzoate + Oxygen + NADPH + H+ <=> 3,4-Dihydroxybenzoate + NADP+ + H2O (R01298, EC 1.14.13.2). Catalysed by p-hydroxybenzoate 3-monooxygenase: pobA (QNI11_00165).
* 4-Hydroxybenzoate => 4-Hydroxybenzoyl-CoA. ATP + 4-Hydroxybenzoate + CoA <=> AMP + Diphosphate + 4-Hydroxybenzoyl-CoA (R01300, EC 6.2.1.27). Catalysed by 4-hydroxybenzoate-CoA ligase: QNI11_13885.
* 4-Hydroxybenzoyl-CoA => 4-Hydroxybenzoate. 4-Hydroxybenzoyl-CoA + H2O <=> 4-Hydroxybenzoate + CoA (R01301, EC 3.1.2.23). Catalysed by 4-hydroxybenzoyl-CoA thioesterase: QNI11_13845.
* Benzoyl-CoA => 2,3-Epoxy-2,3-dihydrobenzoyl-CoA. Benzoyl-CoA + NADPH + H+ + Oxygen <=> 2,3-Epoxy-2,3-dihydrobenzoyl-CoA + NADP+ + H2O (R09555, EC 1.14.13.208). Catalysed by benzoyl-CoA 2,3-epoxidase subunit A: boxA (QNI11_13850); benzoyl-CoA 2,3-epoxidase subunit B: boxB (QNI11_13865).
* 2,3-Epoxy-2,3-dihydrobenzoyl-CoA => 3,4-Didehydroadipyl-CoA semialdehyde. 2,3-Epoxy-2,3-dihydrobenzoyl-CoA + 2 H2O <=> 3,4-Didehydroadipyl-CoA semialdehyde + Formate (R09556, EC 4.1.2.44). Catalysed by benzoyl-CoA-dihydrodiol lyase: boxC (QNI11_13870).
* 3-Hydroxypimeloyl-CoA => 3-Oxopimeloyl-CoA. 3-Hydroxypimeloyl-CoA + NAD+ <=> 3-Oxopimeloyl-CoA + NADH + H+ (R05305, EC 1.1.1.35). Catalysed by 3-hydroxyacyl-CoA dehydrogenase / enoyl-CoA hydratase / 3-hydroxybutyryl-CoA epimerase: QNI11_02830, QNI11_05945, QNI11_16885; 3-hydroxyacyl-CoA dehydrogenase: QNI11_05310, QNI11_13835.
* Glutaryl-CoA => Crotonoyl-CoA. Glutaryl-CoA + Electron-transferring flavoprotein <=> Crotonoyl-CoA + Reduced electron-transferring flavoprotein + CO2 (R02488, EC 1.3.8.6). Catalysed by glutaryl-CoA dehydrogenase: QNI11_09895.
* Crotonoyl-CoA => (S)-3-Hydroxybutanoyl-CoA. (S)-3-Hydroxybutanoyl-CoA <=> Crotonoyl-CoA + H2O (R03026, EC 4.2.1.17). Catalysed by 3-hydroxyacyl-CoA dehydrogenase / enoyl-CoA hydratase / 3-hydroxybutyryl-CoA epimerase: QNI11_02830, QNI11_05945, QNI11_16885.
* (S)-3-Hydroxybutanoyl-CoA => Acetoacetyl-CoA. (S)-3-Hydroxybutanoyl-CoA + NADP+ <=> Acetoacetyl-CoA + NADPH + H+ (R01976, EC 1.1.1.157). Catalysed by 3-hydroxybutyryl-CoA dehydrogenase: QNI11_00240.
* Acetoacetyl-CoA => Acetyl-CoA. 2 Acetyl-CoA <=> CoA + Acetoacetyl-CoA (R00238, EC 2.3.1.9). Catalysed by acetyl-CoA C-acetyltransferase: QNI11_02825, QNI11_04130, QNI11_05955, QNI11_16880, QNI11_18340, QNI11_20860.
* Benzoate => Benzoyl-CoA. ATP + Benzoate + CoA <=> AMP + Diphosphate + Benzoyl-CoA (R01422, EC 6.2.1.25). Catalysed by 4-hydroxybenzoate-CoA ligase: QNI11_13885.
* (1E)-4-Oxobut-1-ene-1,2,4-tricarboxylate => 4-Carboxy-4-hydroxy-2-oxoadipate. 4-Carboxy-4-hydroxy-2-oxoadipate <=> (1E)-4-Oxobut-1-ene-1,2,4-tricarboxylate + H2O (R04478, EC 4.2.1.83). Catalysed by 4-oxalomesaconate hydratase: QNI11_06415.
* 4-Carboxy-4-hydroxy-2-oxoadipate <=> Oxaloacetate + Pyruvate (R00350, EC 4.1.3.17). Catalysed by 4-hydroxy-4-methyl-2-oxoglutarate aldolase: QNI11_06425, QNI11_06805, QNI11_24745.
* (1E)-4-Oxobut-1-ene-1,2,4-tricarboxylate <=> (1E,3E)-4-Hydroxybuta-1,3-diene-1,2,4-tricarboxylate (R07839, EC 5.3.2.8). Catalysed by 4-oxalomesaconate tautomerase: QNI11_06430.
* 3-Sulfocatechol => 2-Hydroxymuconate. 3-Sulfocatechol + Oxygen + H2O <=> 2-Hydroxymuconate + Sulfite (R07795, EC 1.13.11.2). Catalysed by catechol 2,3-dioxygenase: QNI11_26365; catechol 2,3-dioxygenase: QNI11_03840.
